Methylglyoxal degradation in Leptolyngbya iicbica LK

Class: Secondary metabolite metabolism. Proteins placed by automatic annotation (unreviewed entries).

Sub-pathway: (R)-lactate from methylglyoxal
Step 2 of 2: hydroxyacylglutathione hydrolase (EC 3.1.2.6). Genes: gloB (DYY88_09065, A0A4Q7E8J3)
  an S-(2-hydroxyacyl)glutathione + H2O = a 2-hydroxy carboxylate + glutathione + H(+) [RHEA:21864]
